Oxidative phosphorylation in Oceanobacillus halophilus

Class: Energy metabolism. Proteins placed by automatic annotation (unreviewed entries).

Member: cytochrome-c oxidase (EC 7.1.1.9). Genes: ctaD (D8M06_00770, A0A495ABK4)
  4 Fe(II)-[cytochrome c] + O2 + 8 H(+)(in) = 4 Fe(III)-[cytochrome c] + 2 H2O + 4 H(+)(out) [RHEA:11436]
Member: cytochrome-c oxidase (EC 7.1.1.9). Genes: qoxB (D8M06_00140, A0A495AB59)
  4 Fe(II)-[cytochrome c] + O2 + 8 H(+)(in) = 4 Fe(III)-[cytochrome c] + 2 H2O + 4 H(+)(out) [RHEA:11436]
  2 a quinol + O2 = 2 a quinone + 2 H2O [RHEA:55376]
